RNA polymerase in Candidatus Brocadia pituitae

Genome GCA_017347445.1 (Planctomycetota); 9 of 16 orthologous groups present.

- RpoA, DNA-directed RNA polymerase, alpha subunit/40 kD subunit (COG0202): BPIT_24410 (BBO18149.1, 338 aa), BPIT_27680 (BBO18476.1, 452 aa)
- RpoB, DNA-directed RNA polymerase, beta subunit/140 kD subunit (COG0085): BPIT_24760 (BBO18184.1, 1230 aa)
- RpoC, DNA-directed RNA polymerase, beta' subunit/160 kD subunit (COG0086): BPIT_24750 (BBO18183.1, 1369 aa)
- RpoD, DNA-directed RNA polymerase, sigma subunit (sigma70/sigma32) (COG0568): BPIT_02490 (BBO15957.1, 550 aa), BPIT_07940 (BBO16502.1, 253 aa), BPIT_10630 (BBO16771.1, 281 aa), BPIT_34990 (BBO19207.1, 493 aa)
- RpoE, DNA-directed RNA polymerase specialized sigma subunit, sigma24 family (COG1595): BPIT_06610 (BBO16369.1, 196 aa)
- RpoN, DNA-directed RNA polymerase specialized sigma subunit, sigma54 homolog (COG1508): BPIT_33960 (BBO19104.1, 475 aa)
- RpoZ, DNA-directed RNA polymerase, subunit K/omega (COG1758): BPIT_26030 (BBO18311.1, 82 aa)
- FliA, DNA-directed RNA polymerase specialized sigma subunit (COG1191): BPIT_24000 (BBO18108.1, 254 aa)
- RPC10, DNA-directed RNA polymerase, subunit RPC12/RpoP, contains C4-type Zn-finger (COG1996): BPIT_30260 (BBO18734.1, 501 aa)
Not found in this genome: RpoE (COG3343), RpoEps (COG5503), RpoF (COG1460), RPB5 (COG2012), RPB7 (COG1095), RPB9 (COG1594), RPB11 (COG1761)
